Tricarboxylic acid cycle in Mycolicibacterium iranicum

Class: Carbohydrate metabolism. Proteins placed by automatic annotation (unreviewed entries).

Sub-pathway: succinyl-CoA from 2-oxoglutarate (dehydrogenase route)
Step 1 of 1: dihydrolipoyllysine-residue succinyltransferase (EC 2.3.1.61); oxoglutarate dehydrogenase (succinyl-transferring) (EC 1.2.4.2); 2-oxoglutarate decarboxylase (EC 4.1.1.71); 2-hydroxy-3-oxoadipate synthase (EC 2.2.1.5). Genes: FHR72_005020 (A0A839QC32)
  N(6)-[(R)-dihydrolipoyl]-L-lysyl-[protein] + succinyl-CoA = N(6)-[(R)-S(8)-succinyldihydrolipoyl]-L-lysyl-[protein] + CoA [RHEA:15213]
  N(6)-[(R)-lipoyl]-L-lysyl-[protein] + 2-oxoglutarate + H(+) = N(6)-[(R)-S(8)-succinyldihydrolipoyl]-L-lysyl-[protein] + CO2 [RHEA:12188]
  2-oxoglutarate + H(+) = succinate semialdehyde + CO2 [RHEA:10524]
  glyoxylate + 2-oxoglutarate + H(+) = 2-hydroxy-3-oxoadipate + CO2 [RHEA:14341]

Sub-pathway: succinate from succinyl-CoA (ligase route)
Step 1 of 1: succinate--CoA ligase (ADP-forming) (EC 6.2.1.5); succinate--CoA ligase (GDP-forming) (EC 6.2.1.4). Genes: sucC (FHR72_002428, A0A839Q966), sucD (FHR72_002429, A0A839Q9T4)
  succinate + ATP + CoA = succinyl-CoA + ADP + phosphate [RHEA:17661]
  GTP + succinate + CoA = succinyl-CoA + GDP + phosphate [RHEA:22120]

Sub-pathway: fumarate from succinate (eukaryal route)
Step 1 of 1: succinate dehydrogenase (EC 1.3.5.1). Genes: FHR72_002685 (A0A839QFL1)
  a quinone + succinate = fumarate + a quinol [RHEA:40523]

Sub-pathway: (S)-malate from fumarate
Step 1 of 1: fumarate hydratase (EC 4.2.1.2). Genes: fumC (FHR72_004706, A0A839QAQ2)
  (S)-malate = fumarate + H2O [RHEA:12460]

Sub-pathway: oxaloacetate from (S)-malate (quinone route)
Step 1 of 1: malate dehydrogenase (quinone) (EC 1.1.5.4). Genes: mqo (FHR72_001556, A0A839Q162)
  (S)-malate + a quinone = a quinol + oxaloacetate [RHEA:46012]

Sub-pathway: isocitrate from oxaloacetate
Step 1 of 2: citrate synthase (unknown stereospecificity) (EC 2.3.3.16); citrate (Si)-synthase (EC 2.3.3.1). Genes: FHR72_002297 (A0A839Q7L5)
  oxaloacetate + acetyl-CoA + H2O = citrate + CoA + H(+) [RHEA:16845]
Step 2 of 2: aconitate hydratase (EC 4.2.1.3); 2-methylisocitrate dehydratase (EC 4.2.1.99). Genes: FHR72_001993 (A0A839Q7Y7)
  citrate = D-threo-isocitrate [RHEA:10336]
  (2S,3R)-3-hydroxybutane-1,2,3-tricarboxylate = 2-methyl-cis-aconitate + H2O [RHEA:17941]

Not placed at a step:
Other members. Genes: FHR72_002294 (A0A839QEG7)
